Galactose metabolism in Ornithobacterium rhinotracheale DSM 15997

Class: Carbohydrate metabolism. Proteins placed by automatic annotation (unreviewed entries).

Member: UDP-glucose--hexose-1-phosphate uridylyltransferase (EC 2.7.7.12). Genes: Ornrh_1293 (I4A0J1)
  alpha-D-galactose 1-phosphate + UDP-alpha-D-glucose = alpha-D-glucose 1-phosphate + UDP-alpha-D-galactose [RHEA:13989]
Member: UDP-glucose 4-epimerase (EC 5.1.3.2). Genes: Ornrh_1734 (I4A1Q5)
  UDP-alpha-D-glucose = UDP-alpha-D-galactose [RHEA:22168]
